Glutamine biosynthesis in Brevefilum fermentans

Genome GCF_900184705.1 (Chloroflexota); 2 of 6 orthologous groups present.

- GdhA, Glutamate dehydrogenase (COG0334; EC 1.4.1.2;EC 1.4.1.4): CFX1CAM_RS00650 (WP_231940992.1, 433 aa)
- GltD, NADPH-dependent glutamate synthase small chain (COG0493; EC 1.4.1.13): CFX1CAM_RS08000 (WP_087862520.1, 755 aa)
Not found in this genome: GlnA (COG0174), GltB1 (COG0067), GltB2 (COG0069), GltB3 (COG0070)
